MAPK signaling pathway - yeast - Colletotrichum lupini
KEGG pathway clup04011
Organism: Colletotrichum lupini (Eukaryotes > Fungi > Ascomycetes > Sordariomycetes)
Derived from the reference map by orthology, which does not show that the pathway is active here.
Only part of this genome's gene assignments is listed here.
Class: Environmental Information Processing > Signal transduction

[Interactions and regulation (reference wiring, genes placed by orthology)]
CLUP02_00397 [PAK1] activates CLUP02_03127 [STE11] by phosphorylation.
CLUP02_03127 [STE11] activates CLUP02_10730 [STE7] by phosphorylation.
CLUP02_10730 [STE7] activates CLUP02_06223 [ERK] by phosphorylation.
CLUP02_06223 [ERK] activates CLUP02_07877 [BNI1] by phosphorylation.
CLUP02_02164 [PTP2_3] inhibits CLUP02_06223 [ERK] by dephosphorylation.
CLUP02_03834 [MSG5] inhibits CLUP02_06223 [ERK] by dephosphorylation.
CLUP02_11856 [MIH1] activates CLUP02_00365 [CDC28] by dephosphorylation.
The complex of CLUP02_03090 [CLA4] + CLUP02_00397 [PAK1] activates CLUP02_03127 [STE11] by phosphorylation.
CLUP02_03127 [STE11] activates CLUP02_09385 [PBS2] by phosphorylation.
CLUP02_09385 [PBS2] activates CLUP02_14977 [P38] by phosphorylation.
CLUP02_14977 [P38] inhibits CLUP02_01419 [PRMT5] by phosphorylation.
CLUP02_01419 [PRMT5] inhibits CLUP02_10690 [SWE1].
CLUP02_10690 [SWE1] inhibits CLUP02_00365 [CDC28] by phosphorylation.
CLUP02_12450 [SSK2] activates CLUP02_09385 [PBS2] by phosphorylation.
CLUP02_02574 [PTC1] inhibits CLUP02_14977 [P38] by dephosphorylation.
CLUP02_02164 [PTP2_3] inhibits CLUP02_14977 [P38] by dephosphorylation.

[Genes]
CLUP02_11743: glycerol-3-phosphate dehydrogenase [K00006; EC 1.1.1.8]
CLUP02_12476: phosphatidylinositol 3 [K00888; EC 2.7.1.67]
CLUP02_12937: phosphatidylinositol-4-phosphate 5-Kinase [K00889; EC 2.7.1.68]
CLUP02_10246: uncharacterized protein [K02218; EC 2.7.11.1]
CLUP02_01419: PRMT5 arginine-N-methyltransferase [K02516; EC 2.1.1.320]
CLUP02_11856: rhodanese-like domain-containing protein [K02555; EC 3.1.3.48]
CLUP02_10690: uncharacterized protein [K03114; EC 2.7.11.1]
CLUP02_03311: catalase [K03781; EC 1.11.1.6]
CLUP02_04116: catalase [K03781; EC 1.11.1.6]
CLUP02_04518: catalase [K03781; EC 1.11.1.6]
CLUP02_17054: catalase [K03781; EC 1.11.1.6]
CLUP02_06223: mitogen-activated protein kinase [K04371; EC 2.7.11.24]
CLUP02_00397: uncharacterized protein [K04409; EC 2.7.11.1]
CLUP02_14977: uncharacterized protein [K04441; EC 2.7.11.24]
CLUP02_00365: cell division control protein 2 [K04563; EC 2.7.11.22]
CLUP02_00979: uncharacterized protein [K06276; EC 2.7.11.1]
CLUP02_04136: uncharacterized protein [K08294; EC 2.7.12.2]
CLUP02_13611: uncharacterized protein [K09448]
CLUP02_10567: E3 ubiquitin-protein ligase HulA [K10591; EC 2.3.2.26]
CLUP02_10730: uncharacterized protein [K11226; EC 2.7.12.2]
CLUP02_09385: uncharacterized protein [K11227; EC 2.7.12.2]
CLUP02_03127: uncharacterized protein [K11228; EC 2.7.11.25]
CLUP02_12450: uncharacterized protein [K11230; EC 2.7.11.25]
CLUP02_10276: hsp90-like protein [K11231; EC 2.7.13.3]
CLUP02_07877: cytokinesis protein SepA [K11238]
CLUP02_03834: dual specificity phosphatase [K11240; EC 3.1.3.48]
CLUP02_03985: uncharacterized protein [K15174]
CLUP02_02574: protein phosphatase 2C [K19704; EC 3.1.3.16]
CLUP02_02164: protein-tyrosine phosphatase [K19806; EC 3.1.3.48]
CLUP02_03090: uncharacterized protein [K19833; EC 2.7.11.1]
CLUP02_15168: domain found in Dishevelled [K19838]
CLUP02_17449: RhoGAP domain-containing protein [K19839]
